Terpenoid backbone biosynthesis in unclassified Erysipelotrichaceae (metagenomic species pangenome msp_0949)
Subsystem of Gut microbiome atlas model msp_0949, a genome-scale metabolic model of unclassified Erysipelotrichaceae (metagenomic species pangenome msp_0949). It holds 14 reactions.
The model file names no subsystems; reactions are grouped by the subsystem or pathway that their identifiers have in BiGG, VMH, KEGG or MetaCyc, so a group may be only a fragment of its pathway.

1. (R)-Mevalonate:NAD+ oxidoreductase (CoA-acetylating), EC 1.1.1.88
   2 NAD + CoA + Mevalonic acid ⇌ 2 NADH + 2 H+ + HMG-CoA  (cytosol)

2. ATP:(R)-5-phosphomevalonate phosphotransferase, EC 2.7.4.2
   ATP + 5-phosphomevalonate ⇌ ADP + 5-diphosphomevalonate  (cytosol)

3. ATP:(R)-5-diphosphomevalonate carboxy-lyase (dehydrating), EC 4.1.1.33
   ATP + 5-diphosphomevalonate → ADP + Phosphate + CO2 + Isopentenyldiphosphate  (cytosol)

4. Isopentenyl-diphosphate delta3-delta2-isomerase, EC 5.3.3.2
   Isopentenyldiphosphate ⇌ DMAPP  (cytosol)

5. Dimethylallyl-diphosphate:isopentenyl-diphosphate, EC 2.5.1.1, 2.5.1.10, 2.5.1.29
   Isopentenyldiphosphate + DMAPP → PPi + Geranyldiphosphate  (cytosol)

6. Geranyl-diphosphate:isopentenyl-diphosphate geranyltrans-transferase, EC 2.5.1.1, 2.5.1.10, 2.5.1.29
   Isopentenyldiphosphate + Geranyldiphosphate → PPi + Farnesyldiphosphate  (cytosol)

7. trans,trans-Farnesyl-diphosphate:isopentenyl-diphosphate, EC 2.5.1.29
   Isopentenyldiphosphate + Farnesyldiphosphate → PPi + Geranylgeranyl diphosphate  (cytosol)

8. rxn01487, EC 1.3.1.83
   3 NADPH + 3 H+ + Geranylgeranyl diphosphate → 3 NADP + Phytyl diphosphate  (cytosol)

9. decaprenyl synthase, EC 2.5.1.91
   7 Isopentenyldiphosphate + Farnesyldiphosphate → 7 PPi + all trans Decaprenyl diphosphate  (cytosol)

10. di-trans,poly-cis-Decaprenyl-diphosphate:isopentenyl-diphosphate, EC 2.5.1.31
   7 Isopentenyldiphosphate + trans,trans,cis-Geranylgeranyl diphosphate → 7 PPi + Bactoprenyl diphosphate  (cytosol)

11. CTP: 2-C-Methyl-D-erythritol 4-phosphate cytidylyltransferase, EC 2.7.7.60
   CTP + 2-C-methyl-D-erythritol4-phosphate ⇌ PPi + 4--cytidine5-diphospho-2-C-methyl-D-erythritol  (cytosol)

12. ATP: 4-(Cytidine 5'-diphospho)-2-C-methyl-D-erythritol, EC 2.7.1.148
   ATP + 4--cytidine5-diphospho-2-C-methyl-D-erythritol ⇌ ADP + 2-phospho-4--cytidine5-diphospho-2-C-methyl-D-erythritol  (cytosol)

13. 2-Phospho-4-(cytidine 5'-diphospho)-2-C-methyl-D-erythritol, EC 4.6.1.12
   CMP + 2-C-methyl-D-erythritol2-4-cyclodiphosphate → 2-phospho-4--cytidine5-diphospho-2-C-methyl-D-erythritol  (cytosol)

14. 1-Deoxy-D-xylulose-5-phosphate isomeroreductase, EC 1.1.1.267
   NADP + 2-C-methyl-D-erythritol4-phosphate ⇌ NADPH + H+ + 1-deoxy-D-xylulose5-phosphate  (cytosol)